D-gluconate degradation in Paracoccidioides lutzii

Class: Carbohydrate acid metabolism. Proteins placed by automatic annotation (unreviewed entries).

Member: gluconokinase (EC 2.7.1.12). Genes: PAAG_02770 (C1GW75)
  D-gluconate + ATP = 6-phospho-D-gluconate + ADP + H(+) [RHEA:19433]
